L-asparagine degradation I

Organism: Amborella trichopoda
Source: AmborellaCyc enzyme list, placed on PMN pathways by enzyme name (computationally predicted pathway/genome database)

Identifier: ASPARAGINE-DEG1-PWY
Pathway class: L-asparagine Degradation
Evidence in the reference record: experimental

Summary (from the reference record of this pathway):
Asparagine is the first amino acid discovered in plants. It is the major nitrogen transport and storage compound. In plants, asparagine is further metabolized in two routes, via asparaginase (see asparagine degradation I) or asparagine aminotransferase (see asparagine degradation II). Studies in pea suggested that the predominant route differs in different tissues. The asparaginase pathway predominates in seeds, whereas the aminotransferase pathway predominates in leaves. In the asparaginase pathway, as depicted here, asparagine is deaminated to release aspartate and ammonia. The liberated ammonia is reassimilated and utilized in synthesis of all nitrogen-containing-compounds of the cell and in particular the amino acids. In plants, there is no evidence that the other product aspartate is further metabolized to phosphoenolpyruvate as depicted in the MetaCyc human pathway (asparagine degradation I).

Steps:
1. L-asparagine + H2O => L-aspartate + ammonium (EC 3.5.1.38, 3.5.1.1; ASPARAGHYD-RXN; location: periplasm (sensu Gram-negative Bacteria), cytosol)
   enzyme: asparaginase, encoded by V1.0_SCAFFOLD00009.351, V1.0_SCAFFOLD00060.42, V1.0_SCAFFOLD00114.68, V1.0_SCAFFOLD00030.224, V1.0_SCAFFOLD00030.227, V1.0_SCAFFOLD00030.225, V1.0_SCAFFOLD00018.37, V1.0_SCAFFOLD00044.163, V1.0_SCAFFOLD00047.49
   enzyme: L-asparaginase, encoded by V1.0_SCAFFOLD00111.41, V1.0_SCAFFOLD00033.164

Genes (11): V1.0_SCAFFOLD00009.351, V1.0_SCAFFOLD00060.42, V1.0_SCAFFOLD00114.68, V1.0_SCAFFOLD00030.224, V1.0_SCAFFOLD00030.227, V1.0_SCAFFOLD00030.225, V1.0_SCAFFOLD00018.37, V1.0_SCAFFOLD00111.41, V1.0_SCAFFOLD00044.163, V1.0_SCAFFOLD00033.164, V1.0_SCAFFOLD00047.49
